Organism: Corynebacterium gerontici. Proteins placed by automatic annotation (unreviewed entries).

Sub-pathway: L-threonine from L-aspartate
Step 1 of 5: aspartate kinase (EC 2.7.2.4). Genes: lysC (CGERO_10170, A0A3G6J2Z8)
  L-aspartate + ATP = 4-phospho-L-aspartate + ADP [RHEA:23776]
Step 2 of 5: aspartate-semialdehyde dehydrogenase (EC 1.2.1.11). Genes: asd (CGERO_10165, A0A3G6J5W0)
  L-aspartate 4-semialdehyde + phosphate + NADP(+) = 4-phospho-L-aspartate + NADPH + H(+) [RHEA:24284]
Step 3 of 5: homoserine dehydrogenase (EC 1.1.1.3). Genes: hom (CGERO_04490, A0A3G6J5A4)
  L-homoserine + NAD(+) = L-aspartate 4-semialdehyde + NADH + H(+) [RHEA:15757]
  L-homoserine + NADP(+) = L-aspartate 4-semialdehyde + NADPH + H(+) [RHEA:15761]
Step 4 of 5: homoserine kinase (EC 2.7.1.39). Genes: thrB (CGERO_04495, A0A3G6IZK6)
  L-homoserine + ATP = O-phospho-L-homoserine + ADP + H(+) [RHEA:13985]
Step 5 of 5: threonine synthase (EC 4.2.3.1). Genes: thrC (CGERO_07670, A0A3G6J735)
  O-phospho-L-homoserine + H2O = L-threonine + phosphate [RHEA:10840]

Pathway: L-threonine biosynthesis (amino-acid biosynthesis) in Corynebacterium gerontici.
